Edwardsiella tarda GT97
=======================

Carbohydrate-active enzymes of this genome, by CAZy family (locus or protein name [GenBank protein]).
Taxonomy ID: 636
Lineage: cellular organisms; Bacteria; Pseudomonadati; Pseudomonadota; Gammaproteobacteria; Enterobacterales; Hafniaceae; Edwardsiella
Glycoside Hydrolases (GH) in 32 proteins; GlycosylTransferases (GT) in 30 proteins; Polysaccharide Lyases (PL) in 2 proteins; Carbohydrate Esterases (CE) in 3 proteins; Carbohydrate-Binding Modules (CBM) in 7 proteins

GH1
  NMD84_02435 [XEH13964.1]
GH2
  NMD84_02180 (UidA) [XEH13919.1]
  NMD84_07350 [XEH14850.1]
GH3
  NMD84_05270 (BglX) [XEH14463.1]
  NMD84_08635 (NagZ) [XEH12132.1]
GH4
  NMD84_07450 [XEH14868.1]
  NMD84_02240 [XEH13929.1]
GH8
  NMD84_00565 (BcsZ) [XEH13628.1]
GH13
  NMD84_07685 [XEH14906.1]
GH20
  NMD84_04260 [XEH15032.1]
GH23
  NMD84_12380 (MltF) [XEH12803.1]
  NMD84_13520 (SltY) [XEH15128.1]
  NMD84_15065 (MltC) [XEH13277.1]
  NMD84_04015 [XEH14238.1]
  NMD84_08760 [XEH12156.1]
GH23+CBM50+CBM50
  NMD84_03150 (MltD) [XEH14087.1]
GH24
  NMD84_11630 [XEH12664.1]
GH31
  NMD84_02200 [XEH13923.1]
GH73
  NMD84_10250 (FlgJ) [XEH12418.1]
GH77
  NMD84_00925 (MalQ) [XEH13696.1]
GH102
  NMD84_12650 (MltA) [XEH12857.1]
GH103
  NMD84_04775 (MltB) [XEH14370.1]
GH104
  NMD84_14070 [XEH13101.1]
GH105
  NMD84_04675 [XEH14351.1]
GH108
  NMD84_17735 [XEH15326.1]
GH154
  NMD84_04690 [XEH14354.1]
GH186
  NMD84_10620 [XEH12484.1]
GHnc
  NMD84_16850 [XEH15285.1]
  NMD84_06470 (MltG) [XEH14692.1]
GT2
  NMD84_00555 (BcsA) [XEH13626.1]
  NMD84_10415 [XEH12446.1]
  NMD84_10030 (ArnC) [XEH12378.1]
  NMD84_10615 (MdoH) [XEH12483.1]
  NMD84_07335 [XEH14847.1]
  NMD84_07370 [XEH14854.1]
  NMD84_16030 [XEH13437.1]
GT4
  NMD84_10445 [XEH12451.1]
  NMD84_16005 [XEH13432.1]
  NMD84_10440 [XEH12450.1]
  NMD84_16020 [XEH13435.1]
GT5
  NMD84_00900 (GlgA) [XEH13691.1]
GT9
  NMD84_15995 (RfaC) [XEH13430.1]
  NMD84_16015 [XEH13434.1]
  NMD84_15990 (RfaF) [XEH13429.1]
  NMD84_16000 (RfaQ) [XEH13431.1]
GT19
  NMD84_12490 (LpxB) [XEH12825.1]
GT30
  NMD84_16025 (WaaA) [XEH13436.1]
GT35
  NMD84_00930 (MalP) [XEH13697.1]
  NMD84_03840 (GlgP) [XEH14203.1]
  NMD84_00895 (GlgP) [XEH15001.1]
GT51
  NMD84_01070 (MrcA) [XEH13725.1]
  NMD84_12750 (MrcB) [XEH12873.1]
  NMD84_13575 (MtgA) [XEH13016.1]
GT56
  NMD84_15840 [XEH13401.1]
GT83
  NMD84_10015 (ArnT) [XEH12375.1]
GT119
  NMD84_13070 (FtsW) [XEH15121.1]
  NMD84_04065 (MrdB) [XEH14248.1]
GT120
  NMD84_15835 (WzyE) [XEH13400.1]
GTnc
  NMD84_10450 (fragment) [XEH12452.1]
PL8
  NMD84_02680 [XEH14009.1]
  NMD84_02685 [XEH14010.1]
CE9
  NMD84_04670 (NagA) [XEH15035.1]
  NMD84_04230 (NagA) [XEH14273.1]
CE11
  NMD84_13035 (LpxC) [XEH12927.1]
CBM34+GH13
  NMD84_11555 (MalZ) [XEH12650.1]
CBM48+GH13
  NMD84_00910 (GlgX) [XEH13693.1]
  NMD84_00915 (GlgB) [XEH13694.1]
CBM50
  NMD84_14695 (AmiB) [XEH15143.1]
  NMD84_02885 (NlpD) [XEH14046.1]
  NMD84_09445 (MepM) [XEH12277.1]